Pathway: Pentose and glucuronate interconversions - Tribolium castaneum (red flour beetle)
KEGG pathway tca00040
Organism: Tribolium castaneum (red flour beetle) (Eukaryotes > Animals > Insects > Coleoptera)
The steps and any description are KEGG's general ones. This genome's genes are matched to them by orthology.
Class: Metabolism > Carbohydrate metabolism

Glucuronate pathway (uronate pathway) (module M00014, complete in this genome)
Step 1: UDP-glucose <=> UDP-glucuronate. UDP-glucose + H2O + 2 NAD+ <=> UDP-glucuronate + 2 NADH + 2 H+ (R00286, EC 1.1.1.22). Catalysed by UDPglucose 6-dehydrogenase: sgl (659908).
Step 2: UDP-glucuronate <=> beta-D-Glucuronoside. UDP-glucuronate + ROH <=> UDP + beta-D-Glucuronoside (R01383, EC 2.4.1.17). Catalysed by glucuronosyltransferase: 658932, 660290, 657716, 657793, 100142257, 661967, 658862, 661646, 661555, 664474, 657451.
Step 3: beta-D-Glucuronoside => D-Glucuronate. H2O + beta-D-Glucuronoside <=> D-Glucuronate + Alcohol (R01478, EC 3.2.1.31). Catalysed by beta-glucuronidase: 657744, 657903, 657825, 103312110.
Step 4: D-Glucuronate <=> L-Gulonate. L-Gulonate + NADP+ <=> D-Glucuronate + NADPH + H+ (R01481, EC 1.1.1.2). Catalysed by alcohol dehydrogenase (NADP+): 662731, 662703, 663656, 654959, 659743.
Step 5: L-Gulonate <=> 3-Dehydro-L-gulonate. L-Gulonate + NAD+ <=> 3-Dehydro-L-gulonate + NADH + H+ (R02640, EC 1.1.1.45). Catalysed by L-gulonate 3-dehydrogenase: Had1 (656318).
Step 6: 3-Dehydro-L-gulonate <=> L-Xylulose. Reaction R01905. No gene is listed for this step.
Step 7: L-Xylulose <=> Xylitol. Xylitol + NADP+ <=> L-Xylulose + NADPH + H+ (R01904, EC 1.1.1.10). Catalysed by L-xylulose reductase: 659735, 659664, 660841, 660788, 660733.
Step 8: Xylitol <=> D-Xylulose. Xylitol + NAD+ <=> D-Xylulose + NADH + H+ (R01896, EC 1.1.1.14). Catalysed by L-iditol 2-dehydrogenase: 661140, 661035, 661091.
Step 9: D-Xylulose <=> D-Xylulose 5-phosphate. ATP + D-Xylulose <=> ADP + D-Xylulose 5-phosphate (R01639, EC 2.7.1.17). Catalysed by xylulokinase: 658259.

Further reactions
- D-Glucose 1-phosphate => UDP-glucose. UTP + D-Glucose 1-phosphate <=> Diphosphate + UDP-glucose (R00289, EC 2.7.7.9). Catalysed by UTP--glucose-1-phosphate uridylyltransferase: UGP (660308).
- Xylitol <=> D-Xylose. Xylitol + NADP+ <=> D-Xylose + NADPH + H+ (R01431, EC 1.1.1.21). Catalysed by aldehyde reductase: 657943, 658019, 658097.
- D-Xylose => D-Xylonolactone. D-Xylose + NADP+ <=> D-Xylonolactone + NADPH + H+ (R01430, EC 1.1.1.179). Catalysed by dihydrodiol dehydrogenase / D-xylose 1-dehydrogenase (NADP): 660272, 661259.
- D-Ribulose 5-phosphate <=> D-Xylulose 5-phosphate (R01529, EC 5.1.3.1). Catalysed by ribulose-phosphate 3-epimerase: Rpe (103314471).
- D-Ribulose <=> D-Ribulose 5-phosphate. ATP + D-Ribulose <=> ADP + D-Ribulose 5-phosphate (R01526, EC 2.7.1.47). Catalysed by D-ribulokinase: 663480.
- L-Arabitol <=> L-Arabinose. L-Arabitol + NAD+ <=> L-Arabinose + NADH + H+ (R01758, EC 1.1.1.21). Catalysed by aldehyde reductase: 657943, 658019, 658097.
- L-Arabitol <=> L-Arabinose. L-Arabitol + NADP+ <=> L-Arabinose + NADPH + H+ (R01759, EC 1.1.1.21). Catalysed by aldehyde reductase: 657943, 658019, 658097.
- D-Arabitol <=> D-Xylulose. D-Arabitol + NADP+ <=> D-Xylulose + NADPH + H+ (R07143, EC 1.1.1.287). Catalysed by D-arabinitol dehydrogenase (NADP+): 656956, 656777, 656868.
- D-Arabitol <=> D-Ribulose. D-Arabitol + NADP+ <=> D-Ribulose + NADPH + H+ (R07144, EC 1.1.1.287). Catalysed by D-arabinitol dehydrogenase (NADP+): 656956, 656777, 656868.

Modules complete in this genome
- Glucuronate pathway (uronate pathway) (M00014)
